Ubiquinone and other terpenoid-quinone biosynthesis in Corynebacterium ureicelerivorans DSM 45051
Subsystem of AGORA2 Corynebacterium ureicelerivorans DSM 45051, a genome-scale metabolic model of Corynebacterium ureicelerivorans DSM 45051, version 2.01. It holds 7 reactions and 6 genes.

1. S-adenosylmethione:2-demthylmenaquinone methyltransferase (menaquinone 8)
   2-Demethylmenaquinone 8 + S-Adenosyl-L-methionine <-> S-Adenosyl-L-homocysteine + H+ + Menaquinone 8  (cytosol)
   Genes: g.244935.CDS.0

2. 2-heptaprenyl-1,4-naphthoquinone methyltransferase (EC 2.1.1.163), EC 2.1.1.-
   S-Adenosyl-L-methionine + Demethylphylloquinone <-> S-Adenosyl-L-homocysteine + H+ + phylloquinone  (cytosol)
   Genes: g.244935.CDS.0 or g.244935.CDS.0

3. isochorismate synthase, EC 5.4.99.6
   chorismate <-> Isochorismate  (cytosol)
   Genes: g.244935.CDS.1660 or g.244935.CDS.1660

4. 2-succinyl-5-enolpyruvyl-6-hydroxy-3-cyclohexene-1-carboxylic-acid synthase, EC 2.2.1.9
   2-Oxoglutarate + H+ + Isochorismate -> 2-Succinyl-5-enolpyruvyl-6-hydroxy-3-cyclohexene-1-carboxylate + CO2  (cytosol)
   Genes: g.244935.CDS.908

5. O-succinylbenzoate-CoA synthase, EC 4.2.1.-
   2-Succinyl-6-hydroxy-2,4-cyclohexadiene-1-carboxylate -> H2O + o-Succinylbenzoate  (cytosol)
   Genes: g.244935.CDS.766

6. o-succinylbenzoate-CoA ligase, EC 6.2.1.26
   ATP + CoA + o-Succinylbenzoate -> AMP + Diphosphate + O-Succinylbenzoyl-CoA  (cytosol)
   Genes: g.244935.CDS.49

7. naphthoate synthase, EC 4.1.3.36
   O-Succinylbenzoyl-CoA -> CoA + 1,4-Dihydroxy-2-naphthoate  (cytosol)
   Genes: g.244935.CDS.228

Genes: g.244935.CDS.0, g.244935.CDS.1660, g.244935.CDS.228, g.244935.CDS.908, g.244935.CDS.49, g.244935.CDS.766